Organism: Allium sativum
Source: MapMan bin assignment (PLAZA 5.0)

Phosphoenolpyruvate carboxykinase (1):
Asa7G01555

Pyruvate orthophosphate dikinase activity (2):
Asa6G02322, Asa2G03959

Cytosolic fructose-1,6-bisphosphatase (2):
Asa4G02933, Asa7G06873

MapMan bin: Carbohydrate metabolism > gluconeogenesis
Identifier: 3.10
Parent bin: Carbohydrate metabolism
Child terms with annotated genes: Carbohydrate metabolism > gluconeogenesis > phosphoenolpyruvate carboxykinase (1); Carbohydrate metabolism > gluconeogenesis > pyruvate orthophosphate dikinase activity (2); Carbohydrate metabolism > gluconeogenesis > cytosolic fructose-1,6-bisphosphatase (2)
